# Redox homeostasis > reactive electrophilic lipid homeostasis > oxylipin carbonyl degradation

Organism: Solanum tuberosum
Source: MapMan bin assignment (Mercator4 v7, UniTato)

Redox homeostasis > reactive electrophilic lipid homeostasis > oxylipin carbonyl degradation > plastidial oxoene reductase *(ceQORH) (5):
- Soltu.DM.09G017110
- Soltu.DM.09G017140
- Soltu.DM.09G017080
- Soltu.DM.09G017120
- Soltu.DM.09G017130

9 > 7 > 2 > 2 (1):
- Soltu.DM.05G008540

Identifier: 9.7.2
Parent bin: Redox homeostasis > reactive electrophilic lipid homeostasis
Child terms with annotated genes: Redox homeostasis > reactive electrophilic lipid homeostasis > oxylipin carbonyl degradation > plastidial oxoene reductase *(ceQORH) (5); 9 > 7 > 2 > 2 (1)
